Tetrahydrofolate interconversion in Buttiauxella agrestis ATCC 33320

Class: One-carbon metabolism. Proteins placed by automatic annotation (unreviewed entries).

Member: glycine hydroxymethyltransferase (EC 2.1.2.1). Genes: glyA (GBAG_3099, A0A085G5Q7)
  (6R)-5,10-methylene-5,6,7,8-tetrahydrofolate + glycine + H2O = (6S)-5,6,7,8-tetrahydrofolate + L-serine [RHEA:15481]
Member: methylenetetrahydrofolate reductase (NADH) (EC 1.5.1.54); methylenetetrahydrofolate reductase [NAD(P)H] (EC 1.5.1.20). Genes: metF (GBAG_4290, A0A085FZD7)
  (6S)-5-methyl-5,6,7,8-tetrahydrofolate + NAD(+) = (6R)-5,10-methylene-5,6,7,8-tetrahydrofolate + NADH + H(+) [RHEA:19821]
Member: methylenetetrahydrofolate dehydrogenase (NADP(+)) (EC 1.5.1.5); methenyltetrahydrofolate cyclohydrolase (EC 3.5.4.9). Genes: folD (GBAG_1017, A0A085GG09)
  (6R)-5,10-methylene-5,6,7,8-tetrahydrofolate + NADP(+) = (6R)-5,10-methenyltetrahydrofolate + NADPH [RHEA:22812]
  (6R)-5,10-methenyltetrahydrofolate + H2O = (6R)-10-formyltetrahydrofolate + H(+) [RHEA:23700]
